EMBL GEMs Solimonas soli DSM 21787: Cofactor and Prosthetic Group Biosynthesis
Organism: Solimonas soli DSM 21787
138 reactions and 114 genes.
The model file names no subsystems; reactions are grouped by the subsystem or pathway that their identifiers have in BiGG, VMH, KEGG or MetaCyc, so a group may be only a fragment of its pathway.

1. 4-amino-4-deoxychorismate synthase, EC 2.6.1.85
   Chorismate + L-Glutamine -> 4-amino-4-deoxychorismate + L-Glutamate  (cytosol)
   Genes: WP_028079521.1 and WP_028081942.1

2. 4-aminobenzoate synthase, EC 4.1.3.38
   4-amino-4-deoxychorismate -> 4-Aminobenzoate + H+ + Pyruvate  (cytosol)
   Genes: WP_028079522.1 or WP_051361842.1

3. Dihydropteroate synthase, EC 2.5.1.15
   4-Aminobenzoate + 6-hydroxymethyl-dihydropterin pyrophosphate -> Dihydropteroate + Diphosphate  (cytosol)
   Genes: WP_028079165.1

4. Dihydrofolate synthase, EC 6.3.2.17
   ATP + Dihydropteroate + L-Glutamate -> ADP + 7,8-Dihydrofolate + H+ + Phosphate  (cytosol)
   Genes: WP_028079001.1

5. Dihydrofolate reductase, EC 1.5.1.3
   7,8-Dihydrofolate + H+ + Nicotinamide adenine dinucleotide phosphate - reduced <-> Nicotinamide adenine dinucleotide phosphate + 5,6,7,8-Tetrahydrofolate  (cytosol)
   Genes: WP_028079361.1

6. 1-deoxy-D-xylulose 5-phosphate synthase, EC 2.2.1.7
   Glyceraldehyde 3-phosphate + H+ + Pyruvate -> CO2 + 1-deoxy-D-xylulose 5-phosphate  (cytosol)
   Genes: WP_028081351.1

7. 1-deoxy-D-xylulose reductoisomerase, EC 1.1.1.267
   1-deoxy-D-xylulose 5-phosphate + H+ + Nicotinamide adenine dinucleotide phosphate - reduced -> 2-C-methyl-D-erythritol 4-phosphate + Nicotinamide adenine dinucleotide phosphate  (cytosol)
   Genes: WP_043114730.1

8. 2-C-methyl-D-erythritol 4-phosphate cytidylyltransferase, EC 2.7.7.60
   2-C-methyl-D-erythritol 4-phosphate + CTP + H+ -> 4-(cytidine 5'-diphospho)-2-C-methyl-D-erythritol + Diphosphate  (cytosol)
   Genes: WP_028079391.1

9. 4-(cytidine 5'-diphospho)-2-C-methyl-D-erythritol kinase, EC 2.7.1.148
   4-(cytidine 5'-diphospho)-2-C-methyl-D-erythritol + ATP -> 2-phospho-4-(cytidine 5'-diphospho)-2-C-methyl-D-erythritol + ADP + H+  (cytosol)
   Genes: WP_028081539.1

10. 2-C-methyl-D-erythritol 2,4-cyclodiphosphate synthase, EC 4.6.1.12
   2-phospho-4-(cytidine 5'-diphospho)-2-C-methyl-D-erythritol -> 2-C-methyl-D-erythritol 2,4-cyclodiphosphate + CMP  (cytosol)
   Genes: WP_043113655.1

11. 2C-methyl-D-erythritol 2,4 cyclodiphosphate dehydratase
   2-C-methyl-D-erythritol 2,4-cyclodiphosphate + Nicotinamide adenine dinucleotide - reduced -> 1-hydroxy-2-methyl-2-(E)-butenyl 4-diphosphate + H2O + Nicotinamide adenine dinucleotide  (cytosol)
   Genes: WP_043114258.1

12. 1-hydroxy-2-methyl-2-(E)-butenyl 4-diphosphate reductase (dmpp), EC 1.17.1.2
   H+ + 1-hydroxy-2-methyl-2-(E)-butenyl 4-diphosphate + Nicotinamide adenine dinucleotide - reduced -> Dimethylallyl diphosphate + H2O + Nicotinamide adenine dinucleotide  (cytosol)
   Genes: WP_028079026.1 or WP_028079478.1

13. Dimethylallyltranstransferase, EC 2.5.1.1
   Dimethylallyl diphosphate + Isopentenyl diphosphate -> Geranyl diphosphate + Diphosphate  (cytosol)
   Genes: WP_028081350.1

14. Geranyltranstransferase, EC 2.5.1.10
   Geranyl diphosphate + Isopentenyl diphosphate -> Farnesyl diphosphate + Diphosphate  (cytosol)
   Genes: WP_028081350.1

15. Heme O synthase, EC 2.5.1.-
   Farnesyl diphosphate + H2O + Protoheme -> Heme O + Diphosphate  (cytosol)
   Genes: WP_028081711.1

16. Octaprenyl pyrophosphate synthase, EC 2.5.1.90
   Farnesyl diphosphate + 5 Isopentenyl diphosphate -> All-trans-Octaprenyl diphosphate + 5 Diphosphate  (cytosol)
   Genes: WP_028081968.1

17. 1,4-dihydroxy-2-naphthoate octaprenyltransferase, EC 2.5.1.74
   1,4-Dihydroxy-2-naphthoate + H+ + All-trans-Octaprenyl diphosphate -> 2-Demethylmenaquinol 8 + CO2 + Diphosphate  (cytosol)

18. S-adenosylmethione:2-demthylmenaquinole methyltransferase (menaquinone 8), EC 2.1.1.163
   2-Demethylmenaquinol 8 + S-Adenosyl-L-methionine -> S-Adenosyl-L-homocysteine + H+ + Menaquinol 8  (cytosol)
   Genes: WP_028080917.1 or WP_051362367.1

19. Hydroxybenzoate octaprenyltransferase, EC 2.5.1.39
   4-Hydroxybenzoate + All-trans-Octaprenyl diphosphate -> 3-Octaprenyl-4-hydroxybenzoate + Diphosphate  (cytosol)
   Genes: WP_028081703.1

20. Octaprenyl-hydroxybenzoate decarboxylase, EC 4.1.1.98
   3-Octaprenyl-4-hydroxybenzoate + H+ -> 2-Octaprenylphenol + CO2  (cytosol)

21. 2-Octaprenylphenol hydroxylase
   2-Octaprenylphenol + 0.5 O2 -> 2-Octaprenyl-6-hydroxyphenol  (cytosol)
   Genes: WP_043114445.1

22. Undecaprenyl diphosphate synthase, EC 2.5.1, 2.5.1.31, 2.5.1.
   Farnesyl diphosphate + 8 Isopentenyl diphosphate -> 8 Diphosphate + Undecaprenyl diphosphate  (cytosol)
   Genes: WP_028081303.1

23. 1-hydroxy-2-methyl-2-(E)-butenyl 4-diphosphate reductase (ipdp), EC 1.17.1.2
   H+ + 1-hydroxy-2-methyl-2-(E)-butenyl 4-diphosphate + Nicotinamide adenine dinucleotide - reduced -> H2O + Isopentenyl diphosphate + Nicotinamide adenine dinucleotide  (cytosol)
   Genes: WP_028079026.1 or WP_028079478.1

24. Pyridoxine 5'-phosphate synthase
   1-deoxy-D-xylulose 5-phosphate + Nicotinamide adenine dinucleotide + O-Phospho-4-hydroxy-L-threonine -> CO2 + H+ + 2 H2O + Nicotinamide adenine dinucleotide - reduced + Pyridoxine 5'-phosphate + Phosphate  (cytosol)
   Genes: WP_028080301.1 and WP_028080752.1

25. Pyridoxine 5'-phosphate oxidase, EC 1.4.3.5
   O2 + Pyridoxine 5'-phosphate -> Hydrogen peroxide + Pyridoxal 5'-phosphate  (cytosol)
   Genes: WP_028080935.1

26. D-alanine transaminase
   D-Alanine + Pyridoxal 5'-phosphate -> Pyridoxamine 5'-phosphate + Pyruvate  (cytosol)
   Genes: WP_028079259.1

27. Hypothetical enyme, EC 3.1.3.74
   H2O + Pyridoxamine 5'-phosphate -> Phosphate + Pyridoxamine  (cytosol)

28. Pyridoxamine 5'-phosphate oxidase, EC 1.4.3.5
   H2O + O2 + Pyridoxamine 5'-phosphate -> Hydrogen peroxide + Ammonium + Pyridoxal 5'-phosphate  (cytosol)
   Genes: WP_028080935.1

29. Alanine transaminase
   L-Alanine + Pyridoxal 5'-phosphate -> Pyridoxamine 5'-phosphate + Pyruvate  (cytosol)
   Genes: WP_028079259.1

30. Thiazole phosphate synthesis
   ATP + L-Cysteine + 1-deoxy-D-xylulose 5-phosphate + L-Tyrosine -> 4-Methyl-5-(2-phosphoethyl)-thiazole + L-Alanine + AMP + CO2 + H+ + H2O + Diphosphate + 4-Hydroxy-benzyl alcohol  (cytosol)
   Genes: WP_028079253.1 or WP_051361834.1

31. Thiamine-phosphate diphosphorylase, EC 2.5.1.3
   2-Methyl-4-amino-5-hydroxymethylpyrimidine diphosphate + 4-Methyl-5-(2-phosphoethyl)-thiazole + H+ -> Diphosphate + Thiamin monophosphate  (cytosol)
   Genes: WP_028081718.1

32. Thiamine-phosphate kinase, EC 2.7.4.16
   ATP + Thiamin monophosphate -> ADP + Thiamine diphosphate  (cytosol)
   Genes: WP_028079253.1 or WP_043114206.1

33. Thiamin pyrophosphatase, EC 3.6.1.15
   H2O + Thiamine diphosphate -> H+ + Phosphate + Thiamin monophosphate  (cytosol)
   Genes: WP_043113678.1

34. Thiazole phosphate synthesis
   ATP + Dehydroglycine + 1-deoxy-D-xylulose 5-phosphate + H+ + IscS with bound sulfur + Nicotinamide adenine dinucleotide phosphate - reduced -> 4-Methyl-5-(2-phosphoethyl)-thiazole + AMP + CO2 + 2 H2O + IscS sulfur acceptor protein + Nicotinamide adenine dinucleotide phosphate + Diphosphate  (cytosol)

35. ISC Cysteine desulfuration
   L-Cysteine + IscS sulfur acceptor protein -> L-Alanine + IscS with bound sulfur  (cytosol)
   Genes: WP_028080530.1 or WP_028080531.1

36. ISC [2Fe-2S] regeneration
   [2Fe-1S] desulfurated iron-sulfur cluster + IscS with bound sulfur + IscU scaffold protein -> 4 H+ + IscS sulfur acceptor protein + IscU with bound [2Fe-2S] cluster  (cytosol)
   Genes: WP_028080531.1 and WP_028080532.1

37. ISC [2Fe-2S] Synthesis II
   Flavin adenine dinucleotide reduced + 2 Fe2+ + 2 IscS with bound sulfur + IscU with bound [2Fe-2S] cluster -> Flavin adenine dinucleotide oxidized + 6 H+ + 2 IscS sulfur acceptor protein + IscU with two bound [2Fe-2S] clusters  (cytosol)

38. ISC [4Fe-4S] Reduction
   Flavin adenine dinucleotide reduced + 2 H+ + IscU with two bound [2Fe-2S] clusters -> Flavin adenine dinucleotide oxidized + IscU with bound [4Fe-4S] cluster  (cytosol)
   Genes: WP_028080532.1

39. ISC [4Fe-4S] Transfer
   4 H+ + IscU with bound [4Fe-4S] cluster -> [4Fe-4S] iron-sulfur cluster + IscU scaffold protein  (cytosol)
   Genes: WP_028080532.1 and WP_028080533.1

40. Lipoate synthase
   [4Fe-4S] iron-sulfur cluster + 2 S-Adenosyl-L-methionine + H+ + Nicotinamide adenine dinucleotide + Octanoate (protein bound) -> [2Fe-2S] iron-sulfur cluster + 2 5'-Deoxyadenosine + 2 Fe2+ + Lipoate (protein bound) + 2 L-Methionine + Nicotinamide adenine dinucleotide - reduced  (cytosol)
   Genes: WP_028080011.1

41. Biotin synthase
   [2Fe-2S] iron-sulfur cluster + S-Adenosyl-L-methionine + Dethiobiotin -> [2Fe-1S] desulfurated iron-sulfur cluster + Biotin + 5'-Deoxyadenosine + H+ + L-Methionine  (cytosol)
   Genes: WP_084197571.1

42. Biotin synthase, EC 2.8.1.6
   Dethiobiotin + 2 Sulfur <-> Biotin + Hydrogen sulfide  (cytosol)

43. 5'-deoxyadenosine nuclosidase
   5'-Deoxyadenosine + H2O -> 5'-deoxyribose + Adenine  (cytosol)

44. Ferrochelatase, EC 4.99.1.1
   Fe2+ + Protoporphyrin -> 2 H+ + Protoheme  (cytosol)
   Genes: WP_051362113.1

45. Sirohydrochlorin ferrochelatase, EC 4.99.1.4
   Fe2+ + Sirohydrochlorin -> 3 H+ + Siroheme  (cytosol)
   Genes: WP_028081352.1

46. ISC [2Fe-2S] Transfer
   4 H+ + IscU with bound [2Fe-2S] cluster -> [2Fe-2S] iron-sulfur cluster + IscU scaffold protein  (cytosol)
   Genes: WP_028080532.1 and WP_028080533.1

47. MoaD sulfuration (nadh, assumed)
   IscS with bound sulfur + MoaD Protein with bound AMP + Nicotinamide adenine dinucleotide - reduced -> AMP + IscS sulfur acceptor protein + MoaD Protein with thiocarboxylate + Nicotinamide adenine dinucleotide  (cytosol)

48. Molybdopterin synthase
   Cyclic pyranopterin monophosphate + Cu2+ + 2 MoaD Protein with thiocarboxylate -> 5 H+ + 2 MoaD Protein with carboxylate + Molybdopterin  (cytosol)

49. Molybdopterin synthase sulfurylase
   ATP + H+ + MoaD Protein with carboxylate -> MoaD Protein with bound AMP + Diphosphate  (cytosol)
   Genes: WP_028081533.1

50. Molybdopterin adenylyltransferase, EC 2.7.7.75
   ATP + H+ + Molybdopterin -> Adenylated molybdopterin + Diphosphate  (cytosol)
   Genes: WP_028079194.1

51. Bis-molybdenum cofactor synthase
   Molybdenum cofactor + Adenylated molybdopterin -> AMP + Bis-molybdenum cofactor + Cu2+  (cytosol)
   Genes: WP_028079193.1

52. Bis-molybdopterin guanine dinucleotide synthase (single GDP)
   Bis-molybdenum cofactor + GTP + H+ -> Bis-molybdopterin mono-guanine dinucleotide + Diphosphate  (cytosol)
   Genes: WP_043113452.1

53. Bis-molybdopterin guanine dinucleotide synthase
   Bis-molybdopterin mono-guanine dinucleotide + GTP + H+ -> Bis-molybdopterin guanine dinucleotide + Diphosphate  (cytosol)
   Genes: WP_043113452.1

54. Molybdenum cofactor synthase
   2 H+ + Molybdate + Adenylated molybdopterin -> AMP + Cu2+ + H2O + Molybdenum cofactor  (cytosol)
   Genes: WP_028079193.1

55. Gamma-glutamylcysteine synthetase, EC 6.3.2.2
   ATP + L-Cysteine + L-Glutamate -> ADP + Gamma-L-Glutamyl-L-cysteine + H+ + Phosphate  (cytosol)

56. Glutathione synthetase, EC 6.3.2.3
   ATP + Gamma-L-Glutamyl-L-cysteine + Glycine -> ADP + Reduced glutathione + H+ + Phosphate  (cytosol)
   Genes: WP_028080553.1

57. Formaldehyde glutathione ligase (spontaneous), EC 4.4.1.22
   Formaldehyde + Reduced glutathione <-> Hydroxymethylglutathione  (cytosol)
   Genes: none (spontaneous)

58. Formaldehyde dehydrogenase, EC 1.1.1, 1.1.1.284
   Hydroxymethylglutathione + Nicotinamide adenine dinucleotide <-> S-Formylglutathione + H+ + Nicotinamide adenine dinucleotide - reduced  (cytosol)
   Genes: WP_028080587.1

59. S-Formylglutathione hydralase, EC 3.1.2.12
   S-Formylglutathione + H2O -> Formate + Reduced glutathione + H+  (cytosol)
   Genes: WP_028080586.1

60. Glutathione oxidoreductase, EC 1.8.1.7
   Oxidized glutathione + H+ + Nicotinamide adenine dinucleotide phosphate - reduced <-> 2 Reduced glutathione + Nicotinamide adenine dinucleotide phosphate  (cytosol)
   Genes: WP_028079555.1

61. Glutamyl-tRNA synthetase, EC 6.1.1.24
   ATP + L-Glutamate + TRNA (Glu) -> AMP + L-Glutamyl-tRNA(Glu) + Diphosphate  (cytosol)
   Genes: WP_028079059.1 or WP_028079337.1

62. Glutamyl-tRNA reductase, EC 1.2.1.70
   L-Glutamyl-tRNA(Glu) + H+ + Nicotinamide adenine dinucleotide phosphate - reduced -> L-Glutamate 1-semialdehyde + Nicotinamide adenine dinucleotide phosphate + TRNA (Glu)  (cytosol)
   Genes: WP_028081536.1

63. Glutamate-1-semialdehyde aminotransferase, EC 5.4.3.8
   L-Glutamate 1-semialdehyde <-> 5-Amino-4-oxopentanoate  (cytosol)
   Genes: WP_028081717.1

64. Porphobilinogen synthase, EC 4.2.1.24
   2 5-Amino-4-oxopentanoate -> H+ + 2 H2O + Porphobilinogen  (cytosol)
   Genes: WP_028081079.1

65. Hydroxymethylbilane synthase, EC 4.3.1.8
   H2O + 4 Porphobilinogen -> Hydroxymethylbilane + 4 Ammonium  (cytosol)
   Genes: WP_028081597.1

66. Uroporphyrinogen-III synthase, EC 4.2.1.75
   Hydroxymethylbilane -> H2O + Uroporphyrinogen III  (cytosol)
   Genes: WP_051362325.1

67. Uroporphyrinogen methyltransferase, EC 2.1.1.107
   2 S-Adenosyl-L-methionine + Uroporphyrinogen III -> 2 S-Adenosyl-L-homocysteine + Dihydrosirohydrochlorin + H+  (cytosol)
   Genes: WP_028081352.1 or WP_028081598.1

68. Sirohydrochlorin dehydrogenase (NAD), EC 1.3.1.76
   Dihydrosirohydrochlorin + Nicotinamide adenine dinucleotide -> H+ + Nicotinamide adenine dinucleotide - reduced + Sirohydrochlorin  (cytosol)
   Genes: WP_028081352.1

69. Uroporphyrinogen decarboxylase (uroporphyrinogen III), EC 4.1.1.37
   4 H+ + Uroporphyrinogen III -> 4 CO2 + Coproporphyrinogen III  (cytosol)
   Genes: WP_028081110.1

70. Coproporphyrinogen oxidase (O2 required), EC 1.3.3.3
   Coproporphyrinogen III + 2 H+ + O2 -> 2 CO2 + 2 H2O + Protoporphyrinogen IX  (cytosol)
   Genes: WP_028080969.1

71. Protoporphyrinogen oxidase (aerobic), EC 1.3.3.4
   1.5 O2 + Protoporphyrinogen IX -> 3 H2O + Protoporphyrin  (cytosol)
   Genes: WP_028080896.1 or WP_043114785.1

72. Oxygen Independent coproporphyrinogen-III oxidase, EC 1.3.99.22
   2 S-Adenosyl-L-methionine + Coproporphyrinogen III -> 2 CO2 + 2 5'-Deoxyadenosine + 2 L-Methionine + Protoporphyrinogen IX  (cytosol)
   Genes: WP_028081011.1 or WP_051362244.1

73. O-Phospho-4-hydroxy-L-threonine:2-oxoglutarate aminotransferase, EC 2.6.1.52
   L-Glutamate + 2-Oxo-3-hydroxy-4-phosphobutanoate <-> 2-Oxoglutarate + O-Phospho-4-hydroxy-L-threonine  (cytosol)
   Genes: WP_028079033.1

74. 4-Hydroxy-L-threonine synthase, EC 4.2.3.1
   H2O + O-Phospho-4-hydroxy-L-threonine -> 4-Hydroxy-L-threonine + Phosphate  (cytosol)
   Genes: WP_043113656.1

75. S-adenosylmethione:2-demethylmenaquinone methyltransferase
   2-Demethylmenaquinone 8 + S-Adenosyl-L-methionine -> S-Adenosyl-L-homocysteine + H+ + Menaquinone 8  (cytosol)
   Genes: WP_028079560.1 or WP_028080917.1

76. L-aspartate oxidase
   L-Aspartate + Menaquinone 8 -> H+ + Iminoaspartate + Menaquinol 8  (cytosol)
   Genes: WP_028080740.1

77. Quinolinate synthase, EC 2.5.1.72
   Dihydroxyacetone phosphate + Iminoaspartate -> 2 H2O + Phosphate + Quinolinate  (cytosol)
   Genes: WP_028079434.1

78. Nicotinate-nucleotide diphosphorylase (carboxylating), EC 2.4.2.19
   2 H+ + 5-Phospho-alpha-D-ribose 1-diphosphate + Quinolinate -> CO2 + Nicotinate D-ribonucleotide + Diphosphate  (cytosol)
   Genes: WP_028079425.1

79. 4-amino-2-methyl-5-phosphomethylpyrimidine synthetase
   5-amino-1-(5-phospho-D-ribosyl)imidazole + H2O -> 4-Amino-2-methyl-5-phosphomethylpyrimidine + 2 Formate + 4 H+  (cytosol)
   Genes: WP_028081757.1

80. Phosphomethylpyrimidine kinase, EC 2.7.4.7
   4-Amino-2-methyl-5-phosphomethylpyrimidine + ATP -> 2-Methyl-4-amino-5-hydroxymethylpyrimidine diphosphate + ADP  (cytosol)
   Genes: WP_028081718.1 or WP_028081719.1

81. 2-Methyl-4-amino-5-hydroxymethylpyrimidine diphosphatase
   2-Methyl-4-amino-5-hydroxymethylpyrimidine diphosphate + H2O -> 4-Amino-2-methyl-5-phosphomethylpyrimidine + H+ + Phosphate  (cytosol)
   Genes: WP_043113678.1

82. 4-amino-2-methyl-5-phosphomethylpyrimidine synthetase
   5-amino-1-(5-phospho-D-ribosyl)imidazole + H2O + Nicotinamide adenine dinucleotide -> 4-Amino-2-methyl-5-phosphomethylpyrimidine + 2 Formate + 3 H+ + Nicotinamide adenine dinucleotide - reduced  (cytosol)
   Genes: WP_028081757.1

83. Aspartate 1-decarboxylase, EC 4.1.1.15
   L-Aspartate + H+ -> Beta-Alanine + CO2  (cytosol)
   Genes: WP_028081362.1

84. Pantothenate synthase, EC 6.3.2.1
   Beta-Alanine + ATP + (R)-Pantoate -> AMP + H+ + (R)-Pantothenate + Diphosphate  (cytosol)
   Genes: WP_028081363.1

85. Pantothenate kinase, EC 2.7.1.33
   ATP + (R)-Pantothenate -> D-4'-Phosphopantothenate + ADP + H+  (cytosol)
   Genes: WP_028080886.1

86. Phosphopantothenate-cysteine ligase, EC 6.3.2.5
   D-4'-Phosphopantothenate + CTP + L-Cysteine -> N-((R)-4-Phosphopantothenoyl)-L-cysteine + CMP + H+ + Diphosphate  (cytosol)
   Genes: WP_043114165.1

87. Phosphopantothenoylcysteine decarboxylase, EC 4.1.1.36
   N-((R)-4-Phosphopantothenoyl)-L-cysteine + H+ -> CO2 + Pantetheine 4'-phosphate  (cytosol)
   Genes: WP_043114165.1

88. Pantetheine-phosphate adenylyltransferase, EC 2.7.7.3
   ATP + H+ + Pantetheine 4'-phosphate -> Dephospho-CoA + Diphosphate  (cytosol)
   Genes: WP_028079965.1

89. Dephospho-CoA kinase, EC 2.7.1.24
   ATP + Dephospho-CoA -> ADP + Coenzyme A + H+  (cytosol)
   Genes: WP_028080059.1

90. L-aspartate oxidase
   L-Aspartate + Ubiquinone-8 -> H+ + Iminoaspartate + Ubiquinol-8  (cytosol)
   Genes: WP_028080740.1

91. L-aspartate oxidase, EC 1.5.99
   L-Aspartate + Fumarate -> H+ + Iminoaspartate + Succinate  (cytosol)
   Genes: WP_028080740.1

92. L-aspartate oxidase, EC 1.4.3.16
   L-Aspartate + O2 -> H+ + Hydrogen peroxide + Iminoaspartate  (cytosol)
   Genes: WP_028080740.1

93. Biotin synthase (ala-L producing)
   L-Cysteine + Dethiobiotin -> L-Alanine + Biotin + 2 H+  (cytosol)
   Genes: WP_084197571.1

94. Biotin synthase, EC 2.8.1.6
   S-Adenosyl-L-methionine + Dethiobiotin + Sulfur -> Biotin + 5'-Deoxyadenosine + H+ + L-Methionine  (cytosol)
   Genes: WP_084197571.1

95. Cyclic pyranopterin monophosphate synthase, EC 4.1.99.18
   GTP + H2O -> Cyclic pyranopterin monophosphate + Diphosphate  (cytosol)
   Genes: WP_028079194.1 and WP_028079197.1

96. 3,4-Dihydroxy-2-butanone-4-phosphate synthase, EC 4.1.99.12
   D-Ribulose 5-phosphate -> 3,4-dihydroxy-2-butanone 4-phosphate + Formate + H+  (cytosol)
   Genes: WP_051361772.1

97. Riboflavin synthase, EC 2.5.1.78
   4-(1-D-Ribitylamino)-5-aminouracil + 3,4-dihydroxy-2-butanone 4-phosphate -> 6,7-Dimethyl-8-(1-D-ribityl)lumazine + 2 H2O + Phosphate  (cytosol)
   Genes: WP_084196822.1

98. Riboflavin synthase, EC 2.5.1.9
   2 6,7-Dimethyl-8-(1-D-ribityl)lumazine -> 4-(1-D-Ribitylamino)-5-aminouracil + Riboflavin  (cytosol)
   Genes: WP_043113472.1

99. Riboflavin kinase, EC 2.7.1.26
   ATP + Riboflavin -> ADP + FMN + H+  (cytosol)
   Genes: WP_028079476.1

100. FMN adenylyltransferase, EC 2.7.7.2
   ATP + FMN + H+ -> Flavin adenine dinucleotide oxidized + Diphosphate  (cytosol)
   Genes: WP_028079476.1

101. FMN reductase, EC 1.5.1.42
   FMN + H+ + Nicotinamide adenine dinucleotide - reduced -> Reduced FMN + Nicotinamide adenine dinucleotide  (cytosol)
   Genes: WP_028079750.1 or WP_028080130.1 or WP_051361741.1

102. FMN reductase, EC 1.5.1.39
   FMN + H+ + Nicotinamide adenine dinucleotide phosphate - reduced -> Reduced FMN + Nicotinamide adenine dinucleotide phosphate  (cytosol)
   Genes: WP_028079750.1 or WP_028080130.1

103. Erythrose 4-phosphate dehydrogenase, EC 1.2.1.72
   D-Erythrose 4-phosphate + H2O + Nicotinamide adenine dinucleotide <-> 4-Phospho-D-erythronate + 2 H+ + Nicotinamide adenine dinucleotide - reduced  (cytosol)
   Genes: WP_028081730.1

104. Erythronate 4-phosphate (4per) dehydrogenase, EC 1.1.1.290
   4-Phospho-D-erythronate + Nicotinamide adenine dinucleotide <-> H+ + Nicotinamide adenine dinucleotide - reduced + 2-Oxo-3-hydroxy-4-phosphobutanoate  (cytosol)

105. GDP diphosphokinase, EC 2.7.6.5
   ATP + GDP -> AMP + H+ + Guanosine 3',5'-bis(diphosphate)  (cytosol)
   Genes: WP_028081700.1

106. Guanosine-3',5'-bis(diphosphate) 3'-diphosphatase, EC 3.1.7.2
   H2O + Guanosine 3',5'-bis(diphosphate) -> GDP + Diphosphate  (cytosol)
   Genes: WP_028081700.1 or WP_043113444.1

107. Glutathione hydralase (periplasmic), EC 3.4.19, 3.4.19.13
   Reduced glutathione + H2O -> Cys-Gly + L-Glutamate  (periplasm)
   Genes: WP_051362363.1

108. GTP cyclohydrolase I, EC 3.5.4.16
   GTP + H2O -> 2-Amino-4-hydroxy-6-(erythro-1,2,3-trihydroxypropyl)dihydropteridine triphosphate + Formate + H+  (cytosol)
   Genes: WP_028079054.1 or WP_028081671.1

109. Dihydroneopterin triphosphate pyrophosphatase, EC 3.6.1.67
   2-Amino-4-hydroxy-6-(erythro-1,2,3-trihydroxypropyl)dihydropteridine triphosphate + H2O -> Dihydroneopterin monophosphate + H+ + Diphosphate  (cytosol)
   Genes: WP_028080057.1 or WP_028081160.1 or WP_028081551.1 or WP_043114666.1 or WP_051362185.1 or WP_051362241.1

110. Dihydroneopterin monophosphate dephosphorylase, EC 3.6.1.-
   Dihydroneopterin monophosphate + H2O -> Dihydroneopterin + Phosphate  (cytosol)
   Genes: WP_028081551.1 or WP_043114666.1 or WP_051362185.1 or WP_051362241.1

111. Dihydroneopterin aldolase reversible, EC 4.1.2.25
   Dihydroneopterin <-> 6-hydroxymethyl dihydropterin + Glycolaldehyde  (cytosol)

112. 6-hydroxymethyl-dihydropterin pyrophosphokinase, EC 2.7.6.3
   6-hydroxymethyl dihydropterin + ATP -> 6-hydroxymethyl-dihydropterin pyrophosphate + AMP + H+  (cytosol)
   Genes: WP_028081364.1

113. GTP cyclohydrolase II (25drapp), EC 3.5.4.25
   GTP + 3 H2O -> 2,5-Diamino-6-(ribosylamino)-4-(3H)-pyrimidinone 5'-phosphate + Formate + 2 H+ + Diphosphate  (cytosol)
   Genes: WP_028079548.1

114. Diaminohydroxyphosphoribosylaminopryrimidine deaminase (25drapp), EC 3.5.4.26
   2,5-Diamino-6-(ribosylamino)-4-(3H)-pyrimidinone 5'-phosphate + H+ + H2O -> 5-Amino-6-(5'-phosphoribosylamino)uracil + Ammonium  (cytosol)
   Genes: WP_028079257.1

115. 5-amino-6-(5-phosphoribosylamino)uracil reductase, EC 1.1.1.193
   5-Amino-6-(5'-phosphoribosylamino)uracil + H+ + Nicotinamide adenine dinucleotide phosphate - reduced -> 5-Amino-6-(5'-phosphoribitylamino)uracil + Nicotinamide adenine dinucleotide phosphate  (cytosol)
   Genes: WP_028079257.1

116. Pyrimidine phosphatase, EC 3.1.3.-
   5-Amino-6-(5'-phosphoribitylamino)uracil + H2O -> 4-(1-D-Ribitylamino)-5-aminouracil + Phosphate  (cytosol)

117. GTP diphosphokinase, EC 2.7.6.5
   ATP + GTP -> AMP + Guanosine 3'-diphosphate 5'-triphosphate + H+  (cytosol)

118. Guanosine 3'-diphosphate 5'-triphosphate 3'-diphosphatase, EC 3.1.7.2
   Guanosine 3'-diphosphate 5'-triphosphate + H2O -> GTP + Diphosphate  (cytosol)
   Genes: WP_028081700.1 or WP_043113444.1

119. Guanosine-5'-triphosphate,3'-diphosphate diphosphatase, EC 3.6.1.40
   Guanosine 3'-diphosphate 5'-triphosphate + H2O -> H+ + Phosphate + Guanosine 3',5'-bis(diphosphate)  (cytosol)
   Genes: WP_051362193.1

120. Hydroxymethylpyrimidine kinase (ATP), EC 2.7.1.49
   4-Amino-5-hydroxymethyl-2-methylpyrimidine + ATP -> 4-Amino-2-methyl-5-phosphomethylpyrimidine + ADP + H+  (cytosol)
   Genes: WP_028081718.1 or WP_028081719.1

121. Isochorismate synthase, EC 5.4.4.2
   Chorismate <-> Isochorismate  (cytosol)

122. Isochorismatase, EC 3.3.2.1
   H2O + Isochorismate -> 2,3-Dihydro-2,3-dihydroxybenzoate + Pyruvate  (cytosol)

123. 2,3-dihydro-2,3-dihydroxybenzoate dehydrogenase, EC 1.3.1.28
   2,3-Dihydro-2,3-dihydroxybenzoate + Nicotinamide adenine dinucleotide <-> 2,3-Dihydroxybenzoate + H+ + Nicotinamide adenine dinucleotide - reduced  (cytosol)
   Genes: WP_028081027.1

124. 2,3-dihydroxybenzoate adenylate synthase, EC 2.7.7.58
   2,3-Dihydroxybenzoate + ATP -> (2,3-Dihydroxybenzoyl)adenylate + Diphosphate  (cytosol)

125. Enterochelin synthase
   3 (2,3-Dihydroxybenzoyl)adenylate + 3 L-seryl-AMP -> 6 AMP + Enterochelin + 6 H+  (cytosol)

126. Lipoyl(octanoyl) transferase
   H+ + Octanoyl-ACP (n-C8:0ACP) -> Acyl carrier protein + Octanoate (protein bound)  (cytosol)
   Genes: WP_051362066.1

127. 3-methyl-2-oxobutanoate hydroxymethyltransferase, EC 2.1.2.11
   3-Methyl-2-oxobutanoate + H2O + 5,10-Methylenetetrahydrofolate -> 2-Dehydropantoate + 5,6,7,8-Tetrahydrofolate  (cytosol)

128. 2-dehydropantoate 2-reductase, EC 1.1.1.169
   2-Dehydropantoate + H+ + Nicotinamide adenine dinucleotide phosphate - reduced -> Nicotinamide adenine dinucleotide phosphate + (R)-Pantoate  (cytosol)
   Genes: WP_084197555.1

129. NAD diphosphatase, EC 3.6.1.9
   H2O + Nicotinamide adenine dinucleotide -> AMP + 2 H+ + NMN  (cytosol)
   Genes: WP_043113420.1 or WP_043114951.1

130. NAD kinase, EC 2.7.1.23
   ATP + Nicotinamide adenine dinucleotide -> ADP + H+ + Nicotinamide adenine dinucleotide phosphate  (cytosol)
   Genes: WP_028079493.1

131. NAD synthase (nh3), EC 6.3.1.5
   ATP + Deamino-NAD+ + Ammonium -> AMP + H+ + Nicotinamide adenine dinucleotide + Diphosphate  (cytosol)
   Genes: WP_028080515.1

132. Nicotinamidase, EC 3.5.1.19
   H2O + Nicotinamide -> Nicotinate + Ammonium  (cytosol)
   Genes: WP_028079795.1 or WP_043113504.1

133. Nicotinic acid mononucleotide pyrophosphorylase, EC 6.3.4.21
   ATP + H2O + Nicotinate + 5-Phospho-alpha-D-ribose 1-diphosphate -> ADP + Nicotinate D-ribonucleotide + Phosphate + Diphosphate  (cytosol)
   Genes: WP_043114820.1

134. Naphthoate synthase, EC 4.1.3.36
   O-Succinylbenzoyl-CoA -> Coenzyme A + 1,4-Dihydroxy-2-naphthoate  (cytosol)
   Genes: WP_028080711.1

135. Pyridoxal kinase, EC 2.7.1.35
   ATP + Pyridoxal -> ADP + H+ + Pyridoxal 5'-phosphate  (cytosol)

136. Ribosylnicotinamide kinase, EC 2.7.1.22
   ATP + N Ribosylnicotinamide C11H15N2O5 -> ADP + H+ + NMN  (cytosol)
   Genes: WP_084197111.1

137. (L-seryl)adenylate synthase
   ATP + H+ + L-Serine <-> Diphosphate + L-seryl-AMP  (cytosol)
   Genes: WP_051362130.1

138. Tyrosine lyase, EC 4.1.99.19
   S-Adenosyl-L-methionine + Nicotinamide adenine dinucleotide phosphate - reduced + L-Tyrosine -> P-Cresol + 5'-Deoxyadenosine + Dehydroglycine + H+ + L-Methionine + Nicotinamide adenine dinucleotide phosphate  (cytosol)
   Genes: WP_028080362.1

Genes: WP_043113678.1, WP_043113656.1, WP_028079522.1, WP_051361842.1, WP_028079521.1, WP_028081942.1, WP_028079259.1, WP_028080917.1, WP_051362367.1, WP_028079560.1, WP_028081757.1, WP_028079257.1, WP_028081362.1, WP_028080740.1, WP_028079193.1, WP_043113452.1, WP_084197571.1, WP_028081539.1, WP_028079194.1, WP_028079197.1, WP_028080969.1, WP_028081011.1, WP_051362244.1, WP_051361772.1, WP_028081027.1, WP_028079361.1, WP_028079001.1, WP_028079165.1, WP_028081350.1, WP_028079026.1, WP_028079478.1, WP_028081551.1, WP_043114666.1, WP_051362185.1, WP_051362241.1, WP_028080057.1, WP_028081160.1, WP_028080059.1, WP_084197555.1, WP_043114730.1, WP_028081351.1, WP_028081730.1, WP_028080587.1, WP_051362113.1, WP_028079476.1, WP_028079750.1, WP_028080130.1, WP_051361741.1, WP_028081717.1, WP_028081700.1, WP_043113444.1, WP_028081536.1, WP_028079059.1, WP_028079337.1, WP_028079555.1, WP_051362363.1, WP_028080553.1, WP_028079054.1, WP_028081671.1, WP_028079548.1, WP_051362193.1, WP_028081703.1, WP_028081711.1, WP_028081597.1, WP_028081718.1, WP_028081719.1, WP_028081364.1, WP_028080531.1, WP_028080532.1, WP_028080533.1, WP_028080530.1, WP_051362066.1, WP_028080011.1, WP_043114258.1, WP_043113655.1, WP_028079391.1, WP_028081533.1, WP_043113420.1, WP_043114951.1, WP_028079493.1, WP_028080515.1, WP_043114820.1, WP_028079795.1, WP_043113504.1, WP_028079425.1, WP_028080711.1, WP_028081968.1, WP_028079033.1, WP_043114445.1, WP_028081363.1, WP_028080935.1, WP_028080301.1, WP_028080752.1, WP_028080886.1, WP_028081079.1, WP_043114165.1, WP_028080896.1, WP_043114785.1, WP_028079965.1, WP_028079434.1, WP_084196822.1, WP_043113472.1, WP_084197111.1, WP_051362130.1, WP_028080586.1, WP_028081352.1, WP_028079253.1, WP_051361834.1, WP_043114206.1, WP_028080362.1, WP_028081303.1, WP_028081598.1, WP_051362325.1, WP_028081110.1